Organism: Bradyrhizobium nitroreducens. Proteins placed by automatic annotation (unreviewed entries).

Member: D-glycero-beta-D-manno-heptose-7-phosphate kinase (EC 2.7.1.167); D-glycero-beta-D-manno-heptose 1-phosphate adenylyltransferase (EC 2.7.7.70). Genes: hldE (TSA1_16355, A0A2M6UC46)
  D-glycero-beta-D-manno-heptose 7-phosphate + ATP = D-glycero-beta-D-manno-heptose 1,7-bisphosphate + ADP + H(+) [RHEA:27473]
  D-glycero-beta-D-manno-heptose 1-phosphate + ATP + H(+) = ADP-D-glycero-beta-D-manno-heptose + diphosphate [RHEA:27465]
Member: lipid IVA 3-deoxy-D-manno-octulosonic acid transferase (EC 2.4.99.12). Genes: TSA1_11235 (A0A2M6U9H8)
  lipid IVA (E. coli) + CMP-3-deoxy-beta-D-manno-octulosonate = alpha-Kdo-(2->6)-lipid IVA (E. coli) + CMP + H(+) [RHEA:28066]

Pathway: LPS core biosynthesis (bacterial outer membrane biogenesis) in Bradyrhizobium nitroreducens.
